# Protein modification > glycosylation > N-linked glycosylation > oligosaccharyl transferase (OST) complex > component STT3

Organism: Selaginella moellendorffii
Source: MapMan bin assignment (PLAZA 5.0)

Genes assigned to this bin (2):
- SMO203G0113
- SMO228G0096

Identifier: 18.1.1.5.7
Parent bin: Protein modification > glycosylation > N-linked glycosylation > oligosaccharyl transferase (OST) complex
